Organism: Lichtheimia corymbifera JMRC:FSU:9682. Proteins placed by automatic annotation (unreviewed entries).

Sub-pathway: (S)-3-hydroxy-3-methylglutaryl-CoA from 3-isovaleryl-CoA
Step 2 of 3: methylcrotonoyl-CoA carboxylase (EC 6.4.1.4). Genes: LCOR_03572.1 (A0A068RR08)
  3-methylbut-2-enoyl-CoA + hydrogencarbonate + ATP = 3-methyl-(2E)-glutaconyl-CoA + ADP + phosphate + H(+) [RHEA:13589]

Pathway: L-leucine degradation (amino-acid degradation) in Lichtheimia corymbifera JMRC:FSU:9682.
